MapMan bin: Protein biosynthesis > organelle machinery > plastidial ribosome > large ribosomal subunit proteome > component psRPL35
Species: Salvia bowleyana
Database: MapMan bin assignment (PLAZA 5.0)
Identifier: 17.7.2.1.30
Parent bin: Protein biosynthesis > organelle machinery > plastidial ribosome > large ribosomal subunit proteome

Genes assigned to this bin (1):
- SalBow1G2070
